Glycerophospholipid metabolism - Marivirga tractuosa
KEGG pathway mtt00564
Organism: Marivirga tractuosa (Prokaryotes > Bacteria > Bacteroidota > Marivirga)
The steps and any description are KEGG's general ones. This genome's genes are matched to them by orthology.
Class: Metabolism > Lipid metabolism

## Phosphatidylethanolamine (PE) biosynthesis, PA => PS => PE (module M00093, complete in this genome)
1. Phosphatidate => CDP-diacylglycerol. CTP + Phosphatidate <=> Diphosphate + CDP-diacylglycerol (R01799, EC 2.7.7.41). Catalysed by phosphatidate cytidylyltransferase: Ftrac_2763.
2. CDP-diacylglycerol => Phosphatidylserine. CDP-diacylglycerol + L-Serine <=> CMP + Phosphatidylserine (R01800, EC 2.7.8.8). Catalysed by CDP-diacylglycerol---serine O-phosphatidyltransferase: Ftrac_1738.
3. Phosphatidylserine => Phosphatidylethanolamine. Phosphatidylserine <=> Phosphatidylethanolamine + CO2 (R02055, EC 4.1.1.65). Catalysed by phosphatidylserine decarboxylase: Ftrac_2765.

## Further reactions
- 1,2-Diacyl-sn-glycerol => Phosphatidate. ATP + 1,2-Diacyl-sn-glycerol <=> ADP + Phosphatidate (R02240, EC 2.7.1.107). Catalysed by diacylglycerol kinase (ATP): Ftrac_0854.
- sn-Glycero-3-phosphocholine => sn-Glycerol 3-phosphate + Choline. sn-Glycero-3-phosphocholine + H2O <=> Choline + sn-Glycerol 3-phosphate (R01030, EC 3.1.4.46). Catalysed by glycerophosphoryl diester phosphodiesterase: Ftrac_3282.
- sn-Glycerol 3-phosphate <=> Glycerone phosphate. sn-Glycerol 3-phosphate + NAD+ <=> Glycerone phosphate + NADH + H+ (R00842, EC 1.1.1.94). Catalysed by glycerol-3-phosphate dehydrogenase (NAD(P)+): Ftrac_3756.
- 1-Acyl-sn-glycerol 3-phosphate => Phosphatidate. Phosphatidate + CoA <=> 1-Acyl-sn-glycerol 3-phosphate + Acyl-CoA (R02241, EC 2.3.1.51). Catalysed by 1-acyl-sn-glycerol-3-phosphate acyltransferase: Ftrac_3467, Ftrac_3224.
- sn-Glycerol 3-phosphate <=> Glycerone phosphate. sn-Glycerol 3-phosphate + NADP+ <=> Glycerone phosphate + NADPH + H+ (R00844, EC 1.1.1.94). Catalysed by glycerol-3-phosphate dehydrogenase (NAD(P)+): Ftrac_3756.
- sn-Glycerol 3-phosphate <=> Glycerone phosphate. sn-Glycerol 3-phosphate + FAD <=> Glycerone phosphate + FADH2 (R00848, EC 1.1.5.3). Catalysed by glycerol-3-phosphate dehydrogenase: Ftrac_3762.
- sn-Glycerol 3-phosphate => 1-Acyl-sn-glycerol 3-phosphate. sn-Glycerol 3-phosphate + Acyl-CoA <=> 1-Acyl-sn-glycerol 3-phosphate + CoA (R00851, EC 2.3.1.15). Catalysed by glycerol-3-phosphate O-acyltransferase: Ftrac_3757.
- sn-Glycero-3-phosphoethanolamine => Ethanolamine + sn-Glycerol 3-phosphate. sn-Glycero-3-phosphoethanolamine + H2O <=> Ethanolamine + sn-Glycerol 3-phosphate (R01470, EC 3.1.4.46). Catalysed by glycerophosphoryl diester phosphodiesterase: Ftrac_3282.

## Modules complete in this genome
- Phosphatidylethanolamine (PE) biosynthesis, PA => PS => PE (M00093)
